Pathway: Phenazine biosynthesis - Roseomonas fluvialis
KEGG pathway rfl00405
Organism: Roseomonas fluvialis (Prokaryotes > Bacteria > Alphaproteobacteria > Roseomonas)
Derived from the reference map by orthology, which does not show that the pathway is active here.
Only part of this genome's gene assignments is listed here.
Class: Metabolism > Biosynthesis of other secondary metabolites

Reactions:
(5S,6S)-6-Amino-5-hydroxycyclohexa-1,3-diene-1-carboxylate <=> (1R,6S)-6-Amino-5-oxocyclohex-2-ene-1-carboxylate (R09707, EC 5.3.3.17). Catalysed by trans-2,3-dihydro-3-hydroxyanthranilate isomerase: Rmf_50140.
Chorismate => Anthranilate. Chorismate + L-Glutamine <=> Anthranilate + Pyruvate + L-Glutamate (R00986, EC 4.1.3.27). Catalysed by anthranilate synthase component I: trpE (Rmf_32370); anthranilate synthase component II: trpG (Rmf_32430).
